Sec pathway in Qingshengfaniella alkalisoli LN3S51

Genome GCF_007855645.1 (Alphaproteobacteria); 8 of 9 orthologous groups present.

- SecA, Preprotein translocase subunit SecA (COG0653): FPZ52_RS17430 (WP_146366874.1, 903 aa)
- SecB, Preprotein translocase subunit SecB (COG1952): FPZ52_RS10370 (WP_146365357.1, 168 aa)
- SecE, Preprotein translocase subunit SecE (COG0690): FPZ52_RS00725 (WP_146362766.1, 65 aa)
- SecG, Protein translocase subunit SecG (COG1314): FPZ52_RS08110 (WP_146364968.1, 122 aa)
- SecY, Preprotein translocase subunit SecY (COG0201): FPZ52_RS00900 (WP_146362825.1, 451 aa)
- Srp, Signal recognition particle GTPase Srp/Ffh (COG0541): FPZ52_RS09015 (WP_146365122.1, 495 aa)
- FtsY, Signal recognition particle GTPase FtsY (COG0552): FPZ52_RS05455 (WP_146364458.1, 359 aa)
- YidC, Membrane protein insertase Oxa1/YidC/SpoIIIJ (COG0706): FPZ52_RS09615 (WP_146365227.1, 601 aa)
Not found in this genome: Oxa1 (COG1422)
